One subsystem of AGORA2 Lactobacillus suebicus DSM 5007 KCTC 3549, a genome-scale metabolic model of Lactobacillus suebicus DSM 5007 KCTC 3549, version 2.01: 429 reactions and 86 genes (part 1 of 3).
Reactions are grouped by the subsystem they have in other AGORA2 strains.

1. Transport of D-Glucuronate (in),1-hydroxy S-ibuprofen-glucuronide
   1-hydroxy S-ibuprofen-glucuronide [extracellular] => 1-hydroxy S-ibuprofen-glucuronide [cytoplasm]
   Genes: 1046595.4.121_58.peg or 1046595.4.482_58.peg or 1046595.4.483_58.peg

2. beta-glucuronidase reaction product export,1-hydroxy S-ibuprofen
   1-hydroxy S-ibuprofen [cytoplasm] => 1-hydroxy S-ibuprofen [extracellular]

3. transport of D-Glucuronate 1-OH-midazolam-glucuronide
   1-OH-midazolam-glucuronide [extracellular] => 1-OH-midazolam-glucuronide [cytoplasm]
   Genes: 1046595.4.121_58.peg or 1046595.4.482_58.peg or 1046595.4.483_58.peg

4. beta-glucuronidase reaction product export 1-OH-midazolam
   1-OH-midazolam [cytoplasm] => 1-OH-midazolam [extracellular]

5. meso-2,6-Diaminoheptanedioate transport via proton symport, reversible
   meso-2,6-Diaminoheptanedioate [extracellular] + H+ [extracellular] <=> meso-2,6-Diaminoheptanedioate [cytoplasm] + H+ [cytoplasm]

6. transport of D-Glucuronate 2-hydroxy-atorvastatin-acyl-glucuronide
   2-hydroxy-atorvastatin-acyl-glucuronide [extracellular] => 2-hydroxy-atorvastatin-acyl-glucuronide [cytoplasm]
   Genes: 1046595.4.121_58.peg or 1046595.4.482_58.peg or 1046595.4.483_58.peg

7. beta-glucuronidase reaction product export 2-hydroxy-atorvastatin-acid / ortho-hydroxy-atorvastatin acid
   2-hydroxy-atorvastatin-acid / ortho-hydroxy-atorvastatin acid [cytoplasm] => 2-hydroxy-atorvastatin-acid / ortho-hydroxy-atorvastatin acid [extracellular]

8. transport of D-Glucuronate 2-hydroxy-atorvastatin-lactone-glucuronide
   2-hydroxy-atorvastatin-lactone-glucuronide [extracellular] => 2-hydroxy-atorvastatin-lactone-glucuronide [cytoplasm]
   Genes: 1046595.4.121_58.peg or 1046595.4.482_58.peg or 1046595.4.483_58.peg

9. beta-glucuronidase reaction product export 2-hydroxy-atorvastatin-lactone / ortho-hydroxy-atorvastatin lactone
   2-hydroxy-atorvastatin-lactone / ortho-hydroxy-atorvastatin lactone [cytoplasm] => 2-hydroxy-atorvastatin-lactone / ortho-hydroxy-atorvastatin lactone [extracellular]

10. Transport of D-Glucuronate (in),2-hydroxy S-ibuprofen-glucuronide
   2-hydroxy S-ibuprofen-glucuronide [extracellular] => 2-hydroxy S-ibuprofen-glucuronide [cytoplasm]
   Genes: 1046595.4.121_58.peg or 1046595.4.482_58.peg or 1046595.4.483_58.peg

11. beta-glucuronidase reaction product export,2-hydroxy-S-ibuprofen
   2-hydroxy-S-ibuprofen [cytoplasm] => 2-hydroxy-S-ibuprofen [extracellular]

12. transport of D-Glucuronate 2-Hydroxy Carbamazepine Glucuronide
   2-Hydroxy Carbamazepine Glucuronide [extracellular] => 2-Hydroxy Carbamazepine Glucuronide [cytoplasm]
   Genes: 1046595.4.121_58.peg or 1046595.4.482_58.peg or 1046595.4.483_58.peg

13. beta-glucuronidase reaction product export 2-Hydroxycarbamazepine
   2-Hydroxycarbamazepine [cytoplasm] => 2-Hydroxycarbamazepine [extracellular]

14. transport of D-Glucuronate 2-Hydroxymetronidazole Glucuronide
   2-Hydroxymetronidazole Glucuronide [extracellular] => 2-Hydroxymetronidazole Glucuronide [cytoplasm]
   Genes: 1046595.4.121_58.peg or 1046595.4.482_58.peg or 1046595.4.483_58.peg

15. beta-glucuronidase reaction product export 2-Hydroxymetronidazole
   2-Hydroxymetronidazole [cytoplasm] => 2-Hydroxymetronidazole [extracellular]

16. Transport of D-Glucuronate (in),3-hydroxy S-ibuprofen-glucuronide
   3-hydroxy S-ibuprofen-glucuronide [extracellular] => 3-hydroxy S-ibuprofen-glucuronide [cytoplasm]
   Genes: 1046595.4.121_58.peg or 1046595.4.482_58.peg or 1046595.4.483_58.peg

17. beta-glucuronidase reaction product export,3-hydroxy S-ibuprofen
   3-hydroxy S-ibuprofen [cytoplasm] => 3-hydroxy S-ibuprofen [extracellular]

18. beta-glucuronidase reaction product export 3-methoxy-acetaminophen
   3-methoxy-acetaminophen [cytoplasm] => 3-methoxy-acetaminophen [extracellular]

19. transport of D-Glucuronate 3-Hydroxy Carbamazepine Glucuronide
   3-Hydroxy Carbamazepine Glucuronide [extracellular] => 3-Hydroxy Carbamazepine Glucuronide [cytoplasm]
   Genes: 1046595.4.121_58.peg or 1046595.4.482_58.peg or 1046595.4.483_58.peg

20. beta-glucuronidase reaction product export 3-Hydroxycarbamazepine
   3-Hydroxycarbamazepine [cytoplasm] => 3-Hydroxycarbamazepine [extracellular]

21. transport of D-Glucuronate 3-Hydroxydesloratadine Glucuronide
   3-Hydroxydesloratadine Glucuronide [extracellular] => 3-Hydroxydesloratadine Glucuronide [cytoplasm]
   Genes: 1046595.4.121_58.peg or 1046595.4.482_58.peg or 1046595.4.483_58.peg

22. beta-glucuronidase reaction product export 3-Hydroxydesloratadine
   3-Hydroxydesloratadine [cytoplasm] => 3-Hydroxydesloratadine [extracellular]

23. transport of D-Glucuronate 3-Hydroxy N-Desethylamiodarone Glucuronide (3-Hydroxy_MDEA_Glc) (M15)
   3-Hydroxy N-Desethylamiodarone Glucuronide (3-Hydroxy_MDEA_Glc) (M15) [extracellular] => 3-Hydroxy N-Desethylamiodarone Glucuronide (3-Hydroxy_MDEA_Glc) (M15) [cytoplasm]
   Genes: 1046595.4.121_58.peg or 1046595.4.482_58.peg or 1046595.4.483_58.peg

24. beta-glucuronidase reaction product export 3-Hydroxy N-Desethylamiodarone (3-Hydroxy_MDEA) (M8)
   3-Hydroxy N-Desethylamiodarone (3-Hydroxy_MDEA) (M8) [cytoplasm] => 3-Hydroxy N-Desethylamiodarone (3-Hydroxy_MDEA) (M8) [extracellular]

25. transport of D-Glucuronate 3-Hydroxymorphinan O-Glucuronide
   3-Hydroxymorphinan O-Glucuronide [extracellular] => 3-Hydroxymorphinan O-Glucuronide [cytoplasm]
   Genes: 1046595.4.121_58.peg or 1046595.4.482_58.peg or 1046595.4.483_58.peg

26. beta-glucuronidase reaction product export 3-Hydroxymorphinan
   3-Hydroxymorphinan [cytoplasm] => 3-Hydroxymorphinan [extracellular]

27. transport of D-Glucuronate 4-Dehydroxytempol 1-O-Glucuronide
   4-Dehydroxytempol 1-O-Glucuronide [extracellular] => 4-Dehydroxytempol 1-O-Glucuronide [cytoplasm]
   Genes: 1046595.4.121_58.peg or 1046595.4.482_58.peg or 1046595.4.483_58.peg

28. beta-glucuronidase reaction product export 4-Dehydroxytempol
   4-Dehydroxytempol [cytoplasm] => 4-Dehydroxytempol [extracellular]

29. transport of D-Glucuronate 4-OH-midazolam-glucuronide
   4-OH-midazolam-glucuronide [extracellular] => 4-OH-midazolam-glucuronide [cytoplasm]
   Genes: 1046595.4.121_58.peg or 1046595.4.482_58.peg or 1046595.4.483_58.peg

30. beta-glucuronidase reaction product export 4-OH-midazolam
   4-OH-midazolam [cytoplasm] => 4-OH-midazolam [extracellular]

31. transport of D-Glucuronate 4-Hydroxydiclofenac Glucuronide
   4-Hydroxydiclofenac Glucuronide [extracellular] => 4-Hydroxydiclofenac Glucuronide [cytoplasm]
   Genes: 1046595.4.121_58.peg or 1046595.4.482_58.peg or 1046595.4.483_58.peg

32. beta-glucuronidase reaction product export 4-Hydroxydiclofenac
   4-Hydroxydiclofenac [cytoplasm] => 4-Hydroxydiclofenac [extracellular]

33. transport of D-Glucuronate 4-Hydroxybenzyl Ketoprofen Glucuronide
   4-Hydroxybenzyl Ketoprofen Glucuronide [extracellular] => 4-Hydroxybenzyl Ketoprofen Glucuronide [cytoplasm]
   Genes: 1046595.4.121_58.peg or 1046595.4.482_58.peg or 1046595.4.483_58.peg

34. beta-glucuronidase reaction product export 4-Hydroxybenzyl Ketoprofen
   4-Hydroxybenzyl Ketoprofen [cytoplasm] => 4-Hydroxybenzyl Ketoprofen [extracellular]

35. transport of D-Glucuronate 4-Hydroxy Levamisole Glucuronide
   4-Hydroxy Levamisole Glucuronide [extracellular] => 4-Hydroxy Levamisole Glucuronide [cytoplasm]
   Genes: 1046595.4.121_58.peg or 1046595.4.482_58.peg or 1046595.4.483_58.peg

36. beta-glucuronidase reaction product export 4-Hydroxy Levamisole (M1)
   4-Hydroxy Levamisole (M1) [cytoplasm] => 4-Hydroxy Levamisole (M1) [extracellular]

37. transport of D-Glucuronate 4-Hydroxymethamphetamine Glucuronide
   4-Hydroxymethamphetamine Glucuronide [extracellular] => 4-Hydroxymethamphetamine Glucuronide [cytoplasm]
   Genes: 1046595.4.121_58.peg or 1046595.4.482_58.peg or 1046595.4.483_58.peg

38. beta-glucuronidase reaction product export 4-Hydroxymethamphetamine
   4-Hydroxymethamphetamine [cytoplasm] => 4-Hydroxymethamphetamine [extracellular]

39. transport of D-Glucuronate 4-Hydroxypropranolol Glucuronide
   4-Hydroxypropranolol Glucuronide [extracellular] => 4-Hydroxypropranolol Glucuronide [cytoplasm]
   Genes: 1046595.4.121_58.peg or 1046595.4.482_58.peg or 1046595.4.483_58.peg

40. beta-glucuronidase reaction product export 4-Hydroxypropanolol
   4-Hydroxypropanolol [cytoplasm] => 4-Hydroxypropanolol [extracellular]

41. transport of D-Glucuronate 4-Hydroxy Triazolam Glucuronide
   4-Hydroxy Triazolam Glucuronide [extracellular] => 4-Hydroxy Triazolam Glucuronide [cytoplasm]
   Genes: 1046595.4.121_58.peg or 1046595.4.482_58.peg or 1046595.4.483_58.peg

42. beta-glucuronidase reaction product export 4-Hydroxytriazolam
   4-Hydroxytriazolam [cytoplasm] => 4-Hydroxytriazolam [extracellular]

43. transport of D-Glucuronate 4-Hydroxyvoriconazole Glucuronide
   4-Hydroxyvoriconazole Glucuronide [extracellular] => 4-Hydroxyvoriconazole Glucuronide [cytoplasm]
   Genes: 1046595.4.121_58.peg or 1046595.4.482_58.peg or 1046595.4.483_58.peg

44. beta-glucuronidase reaction product export 4-Hydroxyvoriconazole
   4-Hydroxyvoriconazole [cytoplasm] => 4-Hydroxyvoriconazole [extracellular]

45. 5-Fluorouracil transport via Faciliated Diffusion
   5-Fluorouracil [extracellular] <=> 5-Fluorouracil [cytoplasm]

46. transport of D-Glucuronate 5-hydroxy-fluvastatin-glucuronide
   5-hydroxy-fluvastatin-glucuronide [extracellular] => 5-hydroxy-fluvastatin-glucuronide [cytoplasm]
   Genes: 1046595.4.121_58.peg or 1046595.4.482_58.peg or 1046595.4.483_58.peg

47. beta-glucuronidase reaction product export 5-hydroxy-fluvastatin
   5-hydroxy-fluvastatin [cytoplasm] => 5-hydroxy-fluvastatin [extracellular]

48. transport of D-Glucuronate 5-Hydroxy-Sulfapyridine-O-Glucuronide
   5-Hydroxy-Sulfapyridine-O-Glucuronide [extracellular] => 5-Hydroxy-Sulfapyridine-O-Glucuronide [cytoplasm]
   Genes: 1046595.4.121_58.peg or 1046595.4.482_58.peg or 1046595.4.483_58.peg

49. beta-glucuronidase reaction product export 5-Hydroxy-Sulfapyridine
   5-Hydroxy-Sulfapyridine [cytoplasm] => 5-Hydroxy-Sulfapyridine [extracellular]

50. transport of D-Glucuronate 6-beta-OH-gliclazide-glucuronide
   6-beta-OH-gliclazide-glucuronide [extracellular] => 6-beta-OH-gliclazide-glucuronide [cytoplasm]
   Genes: 1046595.4.121_58.peg or 1046595.4.482_58.peg or 1046595.4.483_58.peg

51. beta-glucuronidase reaction product export 6-beta-OH-gliclazide
   6-beta-OH-gliclazide [cytoplasm] => 6-beta-OH-gliclazide [extracellular]

52. transport of D-Glucuronate 6-hydroxy-fluvastatin-glucuronide
   6-hydroxy-fluvastatin-glucuronide [extracellular] => 6-hydroxy-fluvastatin-glucuronide [cytoplasm]
   Genes: 1046595.4.121_58.peg or 1046595.4.482_58.peg or 1046595.4.483_58.peg

53. beta-glucuronidase reaction product export 6-hydroxy-fluvastatin
   6-hydroxy-fluvastatin [cytoplasm] => 6-hydroxy-fluvastatin [extracellular]

54. Transport of D-Glucuronate (in),7-beta-OH-gliclazide-glucuronide
   7-beta-OH-gliclazide-glucuronide [extracellular] => 7-beta-OH-gliclazide-glucuronide [cytoplasm]
   Genes: 1046595.4.121_58.peg or 1046595.4.482_58.peg or 1046595.4.483_58.peg

55. beta-glucuronidase reaction product export,7-beta-OH-gliclazide
   7-beta-OH-gliclazide [cytoplasm] => 7-beta-OH-gliclazide [extracellular]

56. transport of D-Glucuronate 7-hydroxy-Efavirenz Glucuronide
   7-hydroxy-Efavirenz Glucuronide [extracellular] => 7-hydroxy-Efavirenz Glucuronide [cytoplasm]
   Genes: 1046595.4.121_58.peg or 1046595.4.482_58.peg or 1046595.4.483_58.peg

57. beta-glucuronidase reaction product export 7-hydroxy-Efavirenz
   7-hydroxy-Efavirenz [cytoplasm] => 7-hydroxy-Efavirenz [extracellular]

58. transport of D-Glucuronate 8 14-Dihydroxyefavirenz Glucuronide
   8,14-Dihydroxyefavirenz Glucuronide [extracellular] => 8,14-Dihydroxyefavirenz Glucuronide [cytoplasm]
   Genes: 1046595.4.121_58.peg or 1046595.4.482_58.peg or 1046595.4.483_58.peg

59. beta-glucuronidase reaction product export 8 14-Dihydroxyefavirenz
   8,14-Dihydroxyefavirenz [cytoplasm] => 8,14-Dihydroxyefavirenz [extracellular]

60. transport of D-Glucuronate 8-hydroxy-Efavirenz Glucuronide
   8-hydroxy-Efavirenz Glucuronide [extracellular] => 8-hydroxy-Efavirenz Glucuronide [cytoplasm]
   Genes: 1046595.4.121_58.peg or 1046595.4.482_58.peg or 1046595.4.483_58.peg

61. beta-glucuronidase reaction product export 8-hydroxy-Efavirenz
   8-hydroxy-Efavirenz [cytoplasm] => 8-hydroxy-Efavirenz [extracellular]

62. Acetaldehyde Reversible Transport
   Acetaldehyde [extracellular] <=> Acetaldehyde [cytoplasm]

63. N-Acetyl-D-glucosamine transport via PEP:Pyr PTS, EC 2.7.1.69
   N-acetyl-D-glucosamine [extracellular] + Phosphoenolpyruvate [cytoplasm] => N-acetyl-D-glucosamine 6-phosphate(2-) [cytoplasm] + Pyruvate [cytoplasm]
   Genes: unknown genes and (GSK_RS00645 or GSK_RS08265 or GSK_RS04385)

64. transport of D-Glucuronate Acetaminophen glucuronide
   Acetaminophen glucuronide [extracellular] => Acetaminophen glucuronide [cytoplasm]
   Genes: 1046595.4.121_58.peg or 1046595.4.482_58.peg or 1046595.4.483_58.peg

65. transport of D-Glucuronate Acetaminophen Glucuronide
   Acetaminophen Glucuronide [extracellular] => Acetaminophen Glucuronide [cytoplasm]
   Genes: 1046595.4.121_58.peg or 1046595.4.482_58.peg or 1046595.4.483_58.peg

66. beta-glucuronidase reaction product export Acetaminophen
   acetaminophen/ paracetamol [cytoplasm] => acetaminophen/ paracetamol [extracellular]

67. transport of D-Glucuronate Acetyl 4-Aminobenzoylglycine Glucuronide
   Acetyl 4-Aminobenzoylglycine Glucuronide [extracellular] => Acetyl 4-Aminobenzoylglycine Glucuronide [cytoplasm]
   Genes: 1046595.4.121_58.peg or 1046595.4.482_58.peg or 1046595.4.483_58.peg

68. beta-glucuronidase reaction product export Acetyl 4-Aminobenzoylglycine
   Acetyl 4-Aminobenzoylglycine [cytoplasm] => Acetyl 4-Aminobenzoylglycine [extracellular]

69. acetate transporter
   Acetate [extracellular] <=> Acetate [cytoplasm]

70. Allatoin transport in via proton symport
   Allantoin [extracellular] + H+ [extracellular] <=> Allantoin [cytoplasm] + H+ [cytoplasm]
   Genes: GSK_RS01960

71. transport of D-Glucuronate 4-Hydroxyalprazolam Glucuronide
   4-Hydroxyalprazolam Glucuronide [extracellular] => 4-Hydroxyalprazolam Glucuronide [cytoplasm]
   Genes: 1046595.4.121_58.peg or 1046595.4.482_58.peg or 1046595.4.483_58.peg

72. beta-glucuronidase reaction product export 4-Hydroxyalprazolam
   4-Hydroxyalprazolam [cytoplasm] => 4-Hydroxyalprazolam [extracellular]

73. transport of D-Glucuronate Alpha-Hydroxyalprazolam Glucuronide
   Alpha-Hydroxyalprazolam Glucuronide [extracellular] => Alpha-Hydroxyalprazolam Glucuronide [cytoplasm]
   Genes: 1046595.4.121_58.peg or 1046595.4.482_58.peg or 1046595.4.483_58.peg

74. beta-glucuronidase reaction product export Alpha-Hydroxyalprazolam
   Alpha-Hydroxyalprazolam [cytoplasm] => Alpha-Hydroxyalprazolam [extracellular]

75. transport of D-Glucuronate Desmethylalfentanil Glucuronide (AM14 Glucuronide)
   Desmethylalfentanil Glucuronide (AM14 Glucuronide) [extracellular] => Desmethylalfentanil Glucuronide (AM14 Glucuronide) [cytoplasm]
   Genes: 1046595.4.121_58.peg or 1046595.4.482_58.peg or 1046595.4.483_58.peg

76. beta-glucuronidase reaction product export Desmethylalfentanil (AM14)
   Desmethylalfentanil (AM14) [cytoplasm] => Desmethylalfentanil (AM14) [extracellular]

77. beta-glucuronidase reaction product export AM1c (cyclosporine)
   AM1c (cyclosporine) [cytoplasm] => AM1c (cyclosporine) [extracellular]

78. transport of D-Glucuronate AM1c-glucuronide (cyclosporine)
   AM1c-glucuronide (cyclosporine) [extracellular] => AM1c-glucuronide (cyclosporine) [cytoplasm]
   Genes: 1046595.4.121_58.peg or 1046595.4.482_58.peg or 1046595.4.483_58.peg

79. transport of D-Glucuronate N-(4-Hydroxyphenyl)Propanamide Glucuronide (AM5 Glucuronide)
   N-(4-Hydroxyphenyl)Propanamide Glucuronide (AM5 Glucuronide) [extracellular] => N-(4-Hydroxyphenyl)Propanamide Glucuronide (AM5 Glucuronide) [cytoplasm]
   Genes: 1046595.4.121_58.peg or 1046595.4.482_58.peg or 1046595.4.483_58.peg

80. beta-glucuronidase reaction product export N-(4-Hydroxyphenyl)Propanamide (AM5)
   N-(4-Hydroxyphenyl)Propanamide (AM5) [cytoplasm] => N-(4-Hydroxyphenyl)Propanamide (AM5) [extracellular]

81. transport of D-Glucuronate Desmethylnoralfentanil Glucuronide (AM6 Glucuronide)
   Desmethylnoralfentanil Glucuronide (AM6 Glucuronide) [extracellular] => Desmethylnoralfentanil Glucuronide (AM6 Glucuronide) [cytoplasm]
   Genes: 1046595.4.121_58.peg or 1046595.4.482_58.peg or 1046595.4.483_58.peg

82. beta-glucuronidase reaction product export Desmethylnoralfentanil (AM6)
   Desmethylnoralfentanil (AM6) [cytoplasm] => Desmethylnoralfentanil (AM6) [extracellular]

83. transport of D-Glucuronate Carboxylamiodarone Glucuronide (M19)
   Carboxylamiodarone Glucuronide (M19) [extracellular] => Carboxylamiodarone Glucuronide (M19) [cytoplasm]
   Genes: 1046595.4.121_58.peg or 1046595.4.482_58.peg or 1046595.4.483_58.peg

84. beta-glucuronidase reaction product export Carboxylamiodarone (M12)
   Carboxylamiodarone (M12) [cytoplasm] => Carboxylamiodarone (M12) [extracellular]

85. transport of D-Glucuronate Amiodarone Glucuronide (M16)
   Amiodarone Glucuronide (M16) [extracellular] => Amiodarone Glucuronide (M16) [cytoplasm]
   Genes: 1046595.4.121_58.peg or 1046595.4.482_58.peg or 1046595.4.483_58.peg

86. beta-glucuronidase reaction product export Amiodarone
   Amiodarone [cytoplasm] => Amiodarone [extracellular]

87. transport of D-Glucuronate Amantadine M6 Glucuronide
   Amantadine M6 Glucuronide [extracellular] => Amantadine M6 Glucuronide [cytoplasm]
   Genes: 1046595.4.121_58.peg or 1046595.4.482_58.peg or 1046595.4.483_58.peg

88. beta-glucuronidase reaction product export Oxidation Product Of M3 M6
   Oxidation Product Of M3 M6 [cytoplasm] => Oxidation Product Of M3 M6 [extracellular]

89. transport of D-Glucuronate 4-Aminobenzoylglycine Glucuronide
   4-Aminobenzoylglycine Glucuronide [extracellular] => 4-Aminobenzoylglycine Glucuronide [cytoplasm]
   Genes: 1046595.4.121_58.peg or 1046595.4.482_58.peg or 1046595.4.483_58.peg

90. beta-glucuronidase reaction product export 4-Aminobenzoylglycine
   4-Aminobenzoylglycine [cytoplasm] => 4-Aminobenzoylglycine [extracellular]

91. arbutin transport via PEP:Pyr PTS
   Arbutin [extracellular] + Phosphoenolpyruvate [cytoplasm] => Arbutin 6-phosphate [cytoplasm] + Pyruvate [cytoplasm]
   Genes: (GSK_RS04385 or GSK_RS08265 or GSK_RS00645) and unknown genes

92. L-arabinose transport via ABC system, EC 3.6.3.17
   L-arabinose [extracellular] + ATP [cytoplasm] + H2O [cytoplasm] => ADP [cytoplasm] + L-arabinose [cytoplasm] + H+ [cytoplasm] + phosphate [cytoplasm]

93. L-arabinose transport via proton symport
   L-arabinose [extracellular] + H+ [extracellular] <=> L-arabinose [cytoplasm] + H+ [cytoplasm]
   Genes: GSK_RS13555 or GSK_RS02605

94. beta-glucuronidase reaction product export atorvastatin-acid
   atorvastatin-acid [cytoplasm] => atorvastatin-acid [extracellular]

95. transport of D-Glucuronate atorvastatin-acyl-glucuronide / G2
   atorvastatin-acyl-glucuronide / G2 [extracellular] => atorvastatin-acyl-glucuronide / G2 [cytoplasm]
   Genes: 1046595.4.121_58.peg or 1046595.4.482_58.peg or 1046595.4.483_58.peg

96. transport of D-Glucuronate atorvastatin-ether-glucuronide -G1
   atorvastatin-ether-glucuronide -G1 [extracellular] => atorvastatin-ether-glucuronide -G1 [cytoplasm]
   Genes: 1046595.4.121_58.peg or 1046595.4.482_58.peg or 1046595.4.483_58.peg

97. transport of D-Glucuronate atorvastatin-lactone-ether-glucuronide / G3
   atorvastatin-lactone-ether-glucuronide / G3 [extracellular] => atorvastatin-lactone-ether-glucuronide / G3 [cytoplasm]
   Genes: 1046595.4.121_58.peg or 1046595.4.482_58.peg or 1046595.4.483_58.peg

98. beta-glucuronidase reaction product export atorvastatin-lactone
   atorvastatin-lactone [cytoplasm] => atorvastatin-lactone [extracellular]

99. transport of D-Glucuronate Bis-(P-Hydroxy-Phenyl)-Pyridyl-2-Methane Glucuronide
   Bis-(P-Hydroxy-Phenyl)-Pyridyl-2-Methane Glucuronide [extracellular] => Bis-(P-Hydroxy-Phenyl)-Pyridyl-2-Methane Glucuronide [cytoplasm]
   Genes: 1046595.4.121_58.peg or 1046595.4.482_58.peg or 1046595.4.483_58.peg

100. beta-glucuronidase reaction product export (Bis-(P-Hydroxyphenyl)-Pyridyl-2-Methane
   (Bis-(P-Hydroxyphenyl)-Pyridyl-2-Methane [cytoplasm] => (Bis-(P-Hydroxyphenyl)-Pyridyl-2-Methane [extracellular]

101. beta-glucuronidase reaction product export BILR 355
   BILR 355 [cytoplasm] => BILR 355 [extracellular]

102. transport of D-Glucuronate BILR M10
   BILR M10 [extracellular] => BILR M10 [cytoplasm]
   Genes: 1046595.4.121_58.peg or 1046595.4.482_58.peg or 1046595.4.483_58.peg

103. transport of D-Glucuronate BILR M12
   BILR M12 [extracellular] => BILR M12 [cytoplasm]
   Genes: 1046595.4.121_58.peg or 1046595.4.482_58.peg or 1046595.4.483_58.peg

104. beta-glucuronidase reaction product export BILR M14
   BILR M14 [cytoplasm] => BILR M14 [extracellular]

105. transport of D-Glucuronate BILR M15
   BILR M15 [extracellular] => BILR M15 [cytoplasm]
   Genes: 1046595.4.121_58.peg or 1046595.4.482_58.peg or 1046595.4.483_58.peg

106. transport of D-Glucuronate BILR M16
   BILR M16 [extracellular] => BILR M16 [cytoplasm]
   Genes: 1046595.4.121_58.peg or 1046595.4.482_58.peg or 1046595.4.483_58.peg

107. beta-glucuronidase reaction product export BILR M7
   BILR M7 [cytoplasm] => BILR M7 [extracellular]

108. transport of D-Glucuronate Bosentan Glucuronide
   Bosentan Glucuronide [extracellular] => Bosentan Glucuronide [cytoplasm]
   Genes: 1046595.4.121_58.peg or 1046595.4.482_58.peg or 1046595.4.483_58.peg

109. beta-glucuronidase reaction product export Bosentan
   Bosentan [cytoplasm] => Bosentan [extracellular]

110. Biotin transport via ABC system
   ATP [cytoplasm] + Biotin [extracellular] + H2O [cytoplasm] => ADP [cytoplasm] + Biotin [cytoplasm] + H+ [cytoplasm] + phosphate [cytoplasm]
   Genes: GSK_RS03230

111. Benzamide transport via proton symport
   Benzamide [extracellular] + H+ [extracellular] <=> Benzamide [cytoplasm] + H+ [cytoplasm]

112. transport of D-Glucuronate Benzoic acid glucuronide
   Benzoic Acid Glucuronide [extracellular] => Benzoic Acid Glucuronide [cytoplasm]
   Genes: 1046595.4.121_58.peg or 1046595.4.482_58.peg or 1046595.4.483_58.peg

113. beta-glucuronidase reaction product export Benzoate
   benzoate [cytoplasm] => benzoate [extracellular]

114. Transport of D-Glucuronate (in),S-carboxy ibuprofen glucuronide
   S-carboxy ibuprofen glucuronide [extracellular] => S-carboxy ibuprofen glucuronide [cytoplasm]
   Genes: 1046595.4.121_58.peg or 1046595.4.482_58.peg or 1046595.4.483_58.peg

115. beta-glucuronidase reaction product export,S-carboxy ibuprofen
   S-carboxy ibuprofen [cytoplasm] => S-carboxy ibuprofen [extracellular]

116. Calcium transport via proton antiport, irreversible
   calcium(2+) [extracellular] + H+ [cytoplasm] => calcium(2+) [cytoplasm] + H+ [extracellular]

117. transport of D-Glucuronate Carbamazepine Glucuronide
   Carbamazepine Glucuronide [extracellular] => Carbamazepine Glucuronide [cytoplasm]
   Genes: 1046595.4.121_58.peg or 1046595.4.482_58.peg or 1046595.4.483_58.peg

118. beta-glucuronidase reaction product export Carbamazepine
   Carbamazepine [cytoplasm] => Carbamazepine [extracellular]

119. cadmium transport out via ABC system, EC 3.6.3.3, 3.6.3.46
   ATP [cytoplasm] + Cadmium [cytoplasm] + H2O [cytoplasm] => ADP [cytoplasm] + Cadmium [extracellular] + H+ [cytoplasm] + phosphate [cytoplasm]
   Genes: GSK_RS05280 or GSK_RS09500 or GSK_RS13220 or GSK_RS13360

120. cadmium transport out via antiport, reversible
   Cadmium [cytoplasm] + H+ [extracellular] + potassium [extracellular] <=> Cadmium [extracellular] + H+ [cytoplasm] + potassium [cytoplasm]
   Genes: GSK_RS03580

121. potassium transport via uniport reversible (facilitated diffusion)
   potassium [extracellular] <=> potassium [cytoplasm]

122. potassium proton antiporter irreversible
   H+ [extracellular] + potassium [cytoplasm] => H+ [cytoplasm] + potassium [extracellular]
   Genes: GSK_RS03635 or GSK_RS03640

123. Zinc transport out via antiport
   H+ [extracellular] + potassium [extracellular] + Zinc [cytoplasm] <=> H+ [cytoplasm] + potassium [cytoplasm] + Zinc [extracellular]
   Genes: GSK_RS03580

124. zinc transport via ABC system, EC 3.6.3.5
   ATP [cytoplasm] + H2O [cytoplasm] + Zinc [extracellular] => ADP [cytoplasm] + H+ [cytoplasm] + phosphate [cytoplasm] + Zinc [cytoplasm]
   Genes: (GSK_RS10970 or GSK_RS01635 or GSK_RS08335) and GSK_RS12055 and GSK_RS12060

125. transport of D-Glucuronate CD6168 Glucuronide
   CD6168 Glucuronide [extracellular] => CD6168 Glucuronide [cytoplasm]
   Genes: 1046595.4.121_58.peg or 1046595.4.482_58.peg or 1046595.4.483_58.peg

126. beta-glucuronidase reaction product export CD6168
   CD6168 [cytoplasm] => CD6168 [extracellular]

127. cellobiose transport via PEPPyr PTS
   cellobiose [extracellular] + Phosphoenolpyruvate [cytoplasm] => 6-Phospho-beta-D-glucosyl-(1,4)-D-glucose [cytoplasm] + Pyruvate [cytoplasm]
   Genes: unknown gene and GSK_RS04770

128. transport of D-Glucuronate Chloramphenicol 3-Glucuronide
   Chloramphenicol 3-Glucuronide [extracellular] => Chloramphenicol 3-Glucuronide [cytoplasm]
   Genes: 1046595.4.121_58.peg or 1046595.4.482_58.peg or 1046595.4.483_58.peg

129. beta-glucuronidase reaction product export Chloramphenicol
   Chloramphenicol [cytoplasm] => Chloramphenicol [extracellular]

130. choline transport via ABC system
   ATP [cytoplasm] + Choline [extracellular] + H2O [cytoplasm] => ADP [cytoplasm] + Choline [cytoplasm] + H+ [cytoplasm] + phosphate [cytoplasm]
   Genes: GSK_RS09520 and GSK_RS09525 and GSK_RS09510 and GSK_RS09515

131. choline transport via proton symport, reversible
   Choline [extracellular] + H+ [extracellular] <=> Choline [cytoplasm] + H+ [cytoplasm]
   Genes: GSK_RS01715

132. Choline ABC transport
   ATP [cytoplasm] + Choline sulfate [extracellular] + H2O [cytoplasm] => ADP [cytoplasm] + Choline sulfate [cytoplasm] + H+ [cytoplasm] + phosphate [cytoplasm]
   Genes: GSK_RS09510 and GSK_RS09520 and GSK_RS09525 and GSK_RS09515

133. transport of D-Glucuronate Carboxycelecoxib Glucuronide
   Carboxycelecoxib Glucuronide [extracellular] => Carboxycelecoxib Glucuronide [cytoplasm]
   Genes: 1046595.4.121_58.peg or 1046595.4.482_58.peg or 1046595.4.483_58.peg

134. beta-glucuronidase reaction product export Carboxycelecoxib
   Carboxycelecoxib [cytoplasm] => Carboxycelecoxib [extracellular]

135. transport of D-Glucuronate Celecoxib Glucuronide
   Celecoxib Glucuronide [extracellular] => Celecoxib Glucuronide [cytoplasm]
   Genes: 1046595.4.121_58.peg or 1046595.4.482_58.peg or 1046595.4.483_58.peg

136. beta-glucuronidase reaction product export Celecoxib
   Celecoxib [cytoplasm] => Celecoxib [extracellular]

137. beta-glucuronidase reaction product export Clopidogrel Carboxylic Acid
   Clopidogrel Carboxylic Acid [cytoplasm] => Clopidogrel Carboxylic Acid [extracellular]

138. transport of D-Glucuronate Clopidogrel Acyl-Beta-D-Glucuronide
   Clopidogrel Acyl-Beta-D-Glucuronide [extracellular] => Clopidogrel Acyl-Beta-D-Glucuronide [cytoplasm]
   Genes: 1046595.4.121_58.peg or 1046595.4.482_58.peg or 1046595.4.483_58.peg

139. CO2 Transporter via Diffusion
   CO2 [extracellular] <=> CO2 [cytoplasm]

140. cobalt transport in/out via permease (no H+)
   Co2+ [cytoplasm] <=> Co2+ [extracellular]
   Genes: GSK_RS07955 or GSK_RS03015

141. L-carnitine transport via ABC system
   ATP [cytoplasm] + L-Carnitine [extracellular] + H2O [cytoplasm] => ADP [cytoplasm] + L-Carnitine [cytoplasm] + H+ [cytoplasm] + phosphate [cytoplasm]
   Genes: GSK_RS09515 and GSK_RS09510 and GSK_RS09520 and GSK_RS09525

142. beta-glucuronidase reaction product export cerivastatin-M1
   cerivastatin-M1 [cytoplasm] => cerivastatin-M1 [extracellular]

143. beta-glucuronidase reaction product export cerivastatin-M23
   cerivastatin-M23 [cytoplasm] => cerivastatin-M23 [extracellular]

144. cytosine transport in via proton symport
   cytosine [extracellular] + H+ [extracellular] => cytosine [cytoplasm] + H+ [cytoplasm]
   Genes: GSK_RS01960

Subsystem: Transport, extracellular